AMP biosynthesis via de novo pathway in Kocuria rosea subsp. polaris

Class: Purine metabolism. Proteins placed by automatic annotation (unreviewed entries).

Sub-pathway: AMP from IMP
Step 1 of 2: adenylosuccinate synthase (EC 6.3.4.4). Genes: purA (GY22_12185, A0A0A6VS29)
  IMP + L-aspartate + GTP = N(6)-(1,2-dicarboxyethyl)-AMP + GDP + phosphate + 2 H(+) [RHEA:15753]
Step 2 of 2: adenylosuccinate lyase (EC 4.3.2.2). Genes: GY22_12380 (A0A0A6YBN8)
  (2S)-2-[5-amino-1-(5-phospho-beta-D-ribosyl)imidazole-4-carboxamido]succinate = 5-amino-1-(5-phospho-beta-D-ribosyl)imidazole-4-carboxamide + fumarate [RHEA:23920]
  N(6)-(1,2-dicarboxyethyl)-AMP = fumarate + AMP [RHEA:16853]
